D-ribose degradation in Phytoactinopolyspora halophila

Class: Carbohydrate metabolism. Proteins placed by automatic annotation (unreviewed entries).

Sub-pathway: D-ribose 5-phosphate from beta-D-ribopyranose
Step 1 of 2: D-ribose pyranase (EC 5.4.99.62). Genes: rbsD (DPM12_07830, A0A329QW75)
  beta-D-ribopyranose = beta-D-ribofuranose [RHEA:25432]
Step 2 of 2: ribokinase (EC 2.7.1.15). Genes: rbsK (DPM12_07825, A0A329QU35)
  D-ribose + ATP = D-ribose 5-phosphate + ADP + H(+) [RHEA:13697]
